Pyrimidine metabolism in Nanosynbacter lyticus
Subsystem of 1476577.3 (emmamglass/ProbioticsAndWomensHealth), a genome-scale metabolic model of Nanosynbacter lyticus. It holds 32 reactions and 20 genes.
The model file names no subsystems; reactions are grouped by the subsystem or pathway that their identifiers have in BiGG, VMH, KEGG or MetaCyc, so a group may be only a fragment of its pathway.
Gene identifiers with a prefix, such as ccai:NAS2_1117, appear to be sequence matches in KEGG and can belong to other species.

reaction | equation | compartment | EC | gene rule | PMID
rxn00714_c: P1,P4-Bis(5'-Uridyl)-Tetraphosphate Uridylohydrolase | UppppU + H2O → UTP + H+ + UMP | cytosol | 3.6.1.17 | ccai:NAS2_1117 | -
rxn33550_c: ATP:UDP phosphotransferase | ATP + UDP ⇌ ADP + UTP | cytosol | 2.7.4.6 | sox:TM7x_00485 | -
rxn00407_c: CTP aminohydrolase | H2O + CTP + H+ ⇌ NH3 + UTP | cytosol | 3.5.4.13 | sox:TM7x_02095 | -
rxn31059_c: Rxnqt-4150 | H2O + UMP → Uridine + Phosphate | cytosol | 3.1.3.5 | pri:PRIO_0585 | -
rxn00107_c: Atp:2'-Deoxy-5-Hydroxymethylcytidine-5'-Diphosphate Phosphotransferase | 2'-Deoxy-5-hydroxymethylcytidine-5'-diphosphate + ATP ⇌ 2'-Deoxy-5-hydroxymethylcytidine-5'-triphosphate + ADP | cytosol | 2.7.4.6 | sox:TM7x_00485 | -
rxn32981_c: ATP:CDP phosphotransferase | CDP + ATP ⇌ ADP + CTP | cytosol | 2.7.4.6 | sox:TM7x_00485 | -
rxn01361_c: (S)-Dihydroorotate:Nad+ Oxidoreductase | S-Dihydroorotate + NAD ⇌ Orotate + NADH + H+ | cytosol | 1.3.1.14, 1.3.3.2 | ape:APE_0260.1 | -
rxn31423_c: (S)-dihydroorotate:quinone oxidoreductase | Chinone + S-Dihydroorotate ⇌ Quinol + Orotate | cytosol | 1.3.5.2 | sox:TM7x_00650 | -
rxn38243_c: OPRT | Orotidylic acid + PPi + H+ ⇌ PRPP + Orotate | cytosol | 2.4.2.10 | bao:BAMF_1627 | -
rxn38060_c: CARBPSYN-RXN | H2CO3 + H2O + 2 ATP + L-Glutamine → Carbamoylphosphate + 2 ADP + Phosphate + L-Glutamate + 2 H+ | cytosol | 6.3.5.5 | haxi:HAALTHF_04080n | -
rxn19341_c: 2',3'-Cyclic UMP 3'-nucleotidohydrolase | 2',3'-Cyclic UMP + H2O ⇌ 3'-UMP + H+ | cytosol | 3.1.4.16 | pri:PRIO_0585 | -
rxn17767_c: 3'-nucleotidase (3'-UMP) | H2O + 3'-UMP → Phosphate + Uridine | cytosol | 3.1.3.6 | pri:PRIO_0585 | -
rxn32982_c: Cytidine-5'-Monophosphate Phosphohydrolase | H2O + CMP → Cytidine + Phosphate | cytosol | 3.1.3.5, 3.1.3.91 | pri:PRIO_0585 | -
rxn19340_c: 2',3'-Cyclic CMP 3'-nucleotidohydrolase | 2',3'-Cyclic CMP + H2O ⇌ 3'-CMP + H+ | cytosol | 3.1.4.16 | pri:PRIO_0585 | -
rxn17766_c: 3'-nucleotidase (3'-cMP) | H2O + 3'-CMP → Phosphate + Cytidine | cytosol | 3.1.3.6 | pri:PRIO_0585 | -
rxn32758_c: Thioredoxin Reductase (Nadph) | trdox + NADPH + H+ ⇌ trdrd + NADP | cytosol | 1.6.4.5, 1.8.1.9 | asoc:CB4_03538 or sox:TM7x_02470 or tsm:ASU32_13775 | -
rxn30431_c: 2'-Deoxyuridine 5'-diphosphate:oxidized-thioredoxin | UDP + trdrd ⇌ H2O + dUDP + trdox | cytosol | 1.17.4.1 | sox:TM7x_00230 or sfc:Spiaf_0746 or sox:TM7x_00225 | -
rxn33340_c: Dudp Phosphotransferase | dUDP + ATP ⇌ dUTP + ADP | cytosol | 2.7.4.6 | sox:TM7x_00485 | -
rxn32567_c: Dctp Deaminase | H2O + H+ + dCTP ⇌ NH3 + dUTP | cytosol | 3.5.4.13 | sox:TM7x_02095 | -
rxn32257_c: Dutp Pyrophosphatase | H2O + dUTP → PPi + 2 H+ + dUMP | cytosol | 3.6.1.19, 3.6.1.23 | sox:TM7x_01790 or sox:TM7x_01890 | -
rxn32556_c: 5,10-Methylenetetrahydrofolate:dUMP C-methyltransferase | dUMP + 5-10-Methylenetetrahydrofolate → dTMP + Dihydrofolate | cytosol | 2.1.1.45 | sox:TM7x_02105 | -
rxn33672_c: Thymidylate Kinase | ATP + H+ + dTMP ⇌ ADP + dTDP | cytosol | 2.7.4.12, 2.7.4.13, 2.7.4.9 | sox:TM7x_02085 | -
rxn32898_c: Dtdp Phosphotransferase | dTDP + ATP ⇌ TTP + ADP | cytosol | 2.7.4.6 | sox:TM7x_00485 | -
rxn29955_c: 5'-nucleotidase (dTMP) | H2O + dTMP → Thymidine + Phosphate | cytosol | 3.1.3.35, 3.1.3.5 | pri:PRIO_0585 | -
rxn31917_c: Dcmp Aminohydrolase | H2O + H+ + dCMP ⇌ NH3 + dUMP | cytosol | 3.5.4.12 | agw:QT03_C0001G0820 | -
rxn30447_c: ATP:dUMP phosphotransferase | ATP + H+ + dUMP ⇌ ADP + dUDP | cytosol | 2.7.4.4, 2.7.4.9 | sox:TM7x_02085 | -
rxn29956_c: 5'-Nucleotidase (Dump) | H2O + dUMP → Deoxyuridine + Phosphate | cytosol | 3.1.3.5 | pri:PRIO_0585 | -
rxn30430_c: 2'-Deoxycytidine diphosphate:oxidized-thioredoxin 2'-oxidoreductase | CDP + trdrd ⇌ H2O + dCDP + trdox | cytosol | 1.17.4.1 | sox:TM7x_00230 or sfc:Spiaf_0746 or sox:TM7x_00225 | -
rxn32308_c: Dcdp Phosphotransferase | dCDP + ATP ⇌ dCTP + ADP | cytosol | 2.7.4.6 | sox:TM7x_00485 | -
rxn01222_c: dCTP nucleotidohydrolase | dCTP + H2O → PPi + 2 H+ + dCMP | cytosol | 3.6.1.12, 3.6.1.65, 3.6.1.9 | eba:ebA6173 | -
rxn29952_c: 5'-Nucleotidase (Dcmp) | H2O + dCMP → Deoxycytidine + Phosphate | cytosol | 3.1.3.-, 3.1.3.5 | pri:PRIO_0585 | -
rxn01221_c: dCDP nucleotidohydrolase | H2O + dCDP → dCMP + Phosphate + 2 H+ | cytosol | 3.6.1.12, 3.6.1.6 | eba:ebA6173 | -

Genes: asoc:CB4_03538, sox:TM7x_02470, tsm:ASU32_13775, ccai:NAS2_1117, sox:TM7x_00485, ape:APE_0260.1, sox:TM7x_00230, sfc:Spiaf_0746, sox:TM7x_00225, haxi:HAALTHF_04080n, sox:TM7x_02105, eba:ebA6173, sox:TM7x_00650, agw:QT03_C0001G0820, sox:TM7x_02085, pri:PRIO_0585, sox:TM7x_02095, bao:BAMF_1627, sox:TM7x_01790, sox:TM7x_01890